Alpha-ribazole biosynthesis in Kushneria phyllosphaerae

Class: Nucleoside biosynthesis. Proteins placed by automatic annotation (unreviewed entries).

Sub-pathway: alpha-ribazole from 5,6-dimethylbenzimidazole
Step 1 of 2: nicotinate-nucleotide--dimethylbenzimidazole phosphoribosyltransferase (EC 2.4.2.21). Genes: cobT (KSP9073_02740, A0A2R8CP79)
  5,6-dimethylbenzimidazole + nicotinate beta-D-ribonucleotide = alpha-ribazole 5'-phosphate + nicotinate + H(+) [RHEA:11196]
